Organism: Planomicrobium soli. Proteins placed by automatic annotation (unreviewed entries).

Member: methylisocitrate lyase (EC 4.1.3.30). Genes: B0H99_10778 (A0A2P8GQM6)
  (2S,3R)-3-hydroxybutane-1,2,3-tricarboxylate = pyruvate + succinate [RHEA:16809]

Pathway: propanoate degradation (organic acid metabolism) in Planomicrobium soli.
